EMBL GEMs Actinocatenispora sera NRRL B 24477, a genome-scale metabolic model of Actinocatenispora sera NRRL B 24477: subsystems with one or two reactions
The model file names no subsystems; reactions are grouped by the subsystem or pathway that their identifiers have in BiGG, VMH, KEGG or MetaCyc, so a group may be only a fragment of its pathway.

Glycolysis
- ATP + 2 H+ + 2-Dehydro-D-gluconate → ADP + 6-Phospho-2-dehydro-D-gluconate in the cytosol. Dehydrogluconokinase (EC 2.7.1.13), encoded by WP_084132108.1.
- NADPH + 6-Phospho-2-dehydro-D-gluconate ⇌ 6-Phospho-D-gluconate + 2 H+ + NADP+ in the cytosol. Phosphogluconate 2 dehydrogenase (EC 1.1.1.43), encoded by WP_030449674.1.

Aromatic Acid Breakdown
- H+ [periplasm] + 3 Hydroxyphenylacetic acid [periplasm] → H+ [cytosol] + 3 Hydroxyphenylacetic acid [cytosol]. HPA permease, encoded by WP_030446149.1 or WP_030448263.1.
- H+ + NADH + O2 + 3 Hydroxyphenylacetic acid → H2O + NAD+ + 3-4-Dihydroxyphenylacetate in the cytosol. HPA monooxygenase (EC 1.14.14.9), no gene assigned.

Benzoate degradation
- CoA + 3-Oxoadipyl-CoA → Acetyl-CoA + Succinyl-CoA in the cytosol. 3-oxoadipyl-CoA thiolase (EC 2.3.1.174), encoded by WP_030444888.1 or WP_030449059.1.

Aminosugars metabolism
- N-Acetyl-D-glucosamine 6-phosphate ⇌ N-Acetyl-D-glucosamine 1-phosphate in the cytosol. Phosphoacetylglucosamine mutase (EC 5.4.2.3), encoded by WP_030446803.1.

Nucleotides
- DAMP + DATP ⇌ 2 DADP in the cytosol. Adenylate kinase (d form), encoded by WP_084131683.1.
- ATP + H+ + Sulfate → Adenosine 5'-phosphosulfate + Diphosphate in the cytosol. Sulfate adenylyltransferase (EC 2.7.7.4), encoded by WP_030444809.1 and WP_051801813.1.

Purine synthesis
- Adenosine + GTP → AMP + GDP + H+ in the cytosol. Adenosine kinase, encoded by WP_030448895.1.
- Adenosine + DGTP → AMP + DGDP + H+ in the cytosol. Adenosine kinase, encoded by WP_030448895.1.

Transport of unknown mechanism
- Acetamide [extracellular space] ⇌ Acetamide [cytosol]. Acetamide transport, extracellular, no gene assigned.

IMP Biosynthesis
- 5-amino-1-(5-phospho-D-ribosyl)imidazole + CO2 ⇌ 5-amino-1-(5-phospho-D-ribosyl)imidazole-4-carboxylate + H+ in the cytosol. Phosphoribosylaminoimidazole carboxylase (EC 4.1.1.21), encoded by (WP_030445777.1 and WP_030445810.1) or (WP_030445810.1 and WP_084131267.1).

Ubiquinone Biosynthesis
- 2-Demethylmenaquinone 8 + S-Adenosyl-L-methionine + H+ → S-Adenosyl-L-homocysteine + Menaquinol 8 in the cytosol. S-adenosylmethione:2-demthylmenaquinone methyltransferase (menaquinone 8), encoded by WP_051802324.1.

Starch metabolism
- 199 H2O + Amylose (n=300 repeat units, alpha-1,4-glc) → 100 D-Glucose + 100 Maltose in the extracellular space. Amylose hydrolysis by alpha-1,4-amylase, encoded by WP_030444461.1.

ATP-driven transport
- ATP [cytosol] + H2O [cytosol] + L-Arginine [extracellular space] → ADP [cytosol] + L-Arginine [cytosol] + H+ [cytosol] + Phosphate [cytosol]. L-arginine transport via ABC system (EC 3.6.3.21), encoded by WP_030446352.1 and WP_030447243.1 and WP_084132118.1.

Urea cycle/amino group metabolism
- L-Arginine + H2O → Ornithine + Urea in the cytosol. Arginase (EC 3.5.3.1), encoded by WP_051801555.1.

Butanoate metabolism
- NAD+ + R R 2 3 Butanediol ⇌ H+ + NADH + R Acetoin in the cytosol. R R  butanediol dehydrogenase (EC 1.1.1.4), encoded by WP_030447526.1.
- CO2 + H2O ⇌ H+ + Bicarbonate in the cytosol. HCO3 equilibration reaction (EC 4.2.1.1), encoded by WP_030448324.1 or WP_030448517.1 (can also be spontaneous).

Alternate Carbon and Nitrogen source, Amines and Polyamines Metabolism
- H2O + Choline sulfate → Choline + H+ + Sulfate in the cytosol. CHOLINE-SULFATASE-RXN (EC 3.1.6.6), encoded by WP_030447904.1.

Folate biosynthesis
- Dihydroneopterin → Glycolaldehyde + 2 Amino 4 hydroxy 6 hydroxymethyl 7 8 dihydropteridine in the cytosol. Dihydroneopterin aldolase, no gene assigned.
- Chorismate + Ammonium → 4-amino-4-deoxychorismate + H2O in the cytosol. PABB (EC 2.6.1.85), no gene assigned.

UTP/CTP de novo Synthesis
- (S)-Dihydroorotate + Menaquinone 6 ⇌ Orotate + Menaquinol 6 in the cytosol. DHORD3 (EC 1.3.3.1), encoded by WP_051802545.1.

Phenylacetyl-CoA pathway
- CoA + 2 H2O + 1,2-Dihydroxy-1,2-dihydrophenylacetyl-CoA → (3S)-3-Hydroxyadipyl-CoA + Acetyl-CoA + H+ + H2 in the cytosol. 1,2-Dihydroxy-1,2-dihydrophenylacetyl-CoA Hydratase/Isomerase/Ketothiolase complex, encoded by (WP_030447931.1 and WP_030449059.1 and WP_030449134.1) or (WP_030447931.1 and WP_030449059.1 and WP_084131993.1).

Fatty acid synthesis
- 3 H+ + Malonyl-[acyl-carrier protein] + 2 NADPH + Octadecanoyl-ACP (n-C18:0ACP) → Acyl carrier protein + CO2 + H2O + 2 NADP+ + Eicosanoyl-ACP (n-C20:0) in the cytosol. Fatty acid biosynthesis (n-C20:0), no gene assigned.

Methane metabolism
- Formate + NAD+ → CO2 + NADH in the cytosol. Formate dehydrogenase (EC 1.2.1.2), encoded by WP_030448110.1 and WP_084131046.1.

Energy Metabolism
- 2 Flavodoxin reduced + H+ + NADH + 2 NADP+ ⇌ 2 Flavodoxin semi oxidized + NAD+ + 2 NADPH in the cytosol. Flavodoxin : nadp reductase, no gene assigned.
- 3 H+ [cytosol] + NADH [cytosol] + Ubiquinone [cytosol] → NAD+ [cytosol] + 2 H+ [extracellular space] + Ubiquinol [cytosol]. NADH dehydrogenase, encoded by WP_051803036.1 or WP_084131664.1.

Respiratory chain
- NADP+ + Reduced ferredoxin ⇌ H+ + NADPH + Oxidized ferredoxin in the cytosol. FRDO (EC 1.18.1.2), encoded by WP_030446668.1 and WP_030446669.1.

Glycine, serine and threonine metabolism
- Glycine + H+ + Lipoylprotein → CO2 + S Aminomethyldihydrolipoylprotein in the cytosol. Glycine-cleavage complex (EC 1.4.4.2), encoded by WP_030446071.1.
- L-Serine → H+ + Pyruvate + Ammonia in the cytosol. SER AL (EC 4.3.1.19), encoded by WP_030444428.1.

One carbon pool by folate
- 5,6,7,8-Tetrahydrofolate + S Aminomethyldihydrolipoylprotein → 5,10-Methylenetetrahydrofolate + Ammonium + Dihydrolipolprotein in the cytosol. Glycine cleavage complex (EC 2.1.2.10), encoded by WP_030447892.1.

Putative Transporters
- D-Glucarate [extracellular space] + H+ [extracellular space] ⇌ D-Glucarate [cytosol] + H+ [cytosol]. D-glucarate transport via proton symport, reversible, no gene assigned.

Glucan Metabolism
- 3 H2O + Beta-1,3/1,4-glucan (Barley, n=4, Glc beta1->3,4 Glc) → 4 D-Glucose in the cytosol. Glucan hydrolysis by beta-1,4- and beta-1,3 glucosidase, encoded by WP_051801492.1 or WP_051803052.1 or WP_084130985.1.
- 5 H2O + Beta-1,3/1,4-glucan (Barley, n=6, Glc beta1->3,4 Glc) → 6 D-Glucose in the cytosol. Glucan hydrolysis by beta-1,4- and beta-1,3 glucosidase, encoded by WP_051801492.1 or WP_051803052.1 or WP_084130985.1.

Glycogen Metabolism
- 1124 H2O + Glycogen (n=1500 repeat units) (glc alpha 1,4/6 glc) → 750 D-Glucose + 375 Maltose in the extracellular space. Glycogen hydrolysis by samylases, encoded by WP_030444461.1.

Calvin cycle/Pentose phosphate pathway
- (R)-S-Lactoylglutathione ⇌ Reduced glutathione + Methylglyoxal in the cytosol. Glyoxalase I; Ni-dependent (EC 4.4.1.5), encoded by WP_030449557.1.

Glutathione metabolism
- Reduced glutathione + H2O → Cys-Gly + L-Glutamate in the cytosol. Glutathione hydralase (periplasmic) (EC 3.4.19, 3.4.19.13), encoded by WP_084132417.1.

Tyrosine metabolism
- 2-Hydroxyhepta-2-4-dienedioate ⇌ 2-Oxohept-3-ene-1,7-dioate in the cytosol. 2-hydroxyhepta-2,4-diene-1,7-dioate isomerase, encoded by WP_030444363.1 or WP_084132300.1.

Channel-type facilitator
- Potassium [cytosol] + H+ [extracellular space] → H+ [cytosol] + Potassium [extracellular space]. Potassium transport out via proton antiport, encoded by WP_084132678.1.

Laminarine Metabolism
- H2O + Laminaribiose → 2 D-Glucose in the cytosol. Laminaribiase, encoded by WP_051801492.1 or WP_051803052.1.
- 14 H2O + Laminarin (n=30 repeat units, beta -1,3 glc) → 15 Laminaribiose in the extracellular space. Laminarinase (extracellular), encoded by WP_084130985.1.

Inositol phosphate metabolism
- D-Glucose 6-phosphate → 1D-myo-Inositol 1-phosphate in the cytosol. Myo Inositol 1 phosphate synthase (EC 5.5.1.4), encoded by WP_030445262.1.

1 2 Propanediol Catabolism
- CoA + NAD+ + Propanal ⇌ H+ + NADH + Propanoyl-CoA in the cytosol. Methylmalonate-semialdehyde dehydrogenase (propanol) (EC 1.2.1.87), encoded by WP_030444663.1.

Inositol Metabolism
- CoA + Malonate semialdehyde + NAD+ → Acetyl-CoA + CO2 + NADH in the cytosol. Methylmalonate-semialdehyde dehydrogenase (malonic semialdehyde) (EC 1.2.1.27), encoded by WP_030444663.1.

Mannitol Metabolism
- NAD+ + D-Mannitol → D-Fructose + H+ + NADH in the cytosol. Mannitol dehydrogenase (fructose) (EC 1.1.1.67), encoded by WP_030448049.1.
- NAD+ + D-Mannitol ⇌ H+ + D-Mannose + NADH in the cytosol. Mannitol dehydrogenase (EC 1.1.1.255), encoded by WP_030448049.1.

Sugar Metabolism
- Maltoheptaose → Maltooligosyltrehalose in the cytosol. MOTS, encoded by WP_084131842.1.
- H2O + Maltooligosyltrehalose → Maltopentaose + Trehalose in the cytosol. MOTH, encoded by WP_051802773.1.

NAD Metabolism
- ATP + Deamino-NAD+ + L-Glutamine + H2O → AMP + L-Glutamate + H+ + NAD+ + Diphosphate in the cytosol. Nicotinate-mononucleotide adenylyltransferase (EC 6.3.5.1), encoded by WP_030447976.1.
- Phosphate + N Ribosylnicotinamide C11H15N2O5 ⇌ H+ + Nicotinamide + Alpha-D-Ribose 1-phosphate in the cytosol. Purine nucleoside phosphorylase (EC 2.4.2.1), encoded by WP_030447757.1.

Nicotinate and nicotinamide metabolism
- H+ + Nicotinate + 5-Phospho-alpha-D-ribose 1-diphosphate → Nicotinate D-ribonucleotide + Diphosphate in the cytosol. NAPRTase (EC 2.4.2.11), encoded by WP_051802806.1.

Purine metabolism
- ATP + IDP → ADP + ITP in the cytosol. Nucleoside diphosphate kinase  ATPIDP (EC 2.7.4.6), encoded by WP_030447291.1 or WP_084131817.1.

Other
- H+ + Ammonia ⇌ Ammonium in the cytosol. Ammomnium proton dissociation, spontaneous (no gene).

Biomass and maintenance functions
- ATP + H2O → ADP + H+ + Phosphate in the cytosol. Nucleoside-triphosphatase (ATP) (EC 3.6.4.9), encoded by WP_030448868.1 or WP_030449221.1 or WP_051802558.1 or WP_084132469.1.
- ATP + H2O → ADP + H+ + Phosphate in the cytosol. ATP maintenance requirement (EC 3.6.1.15, 3.6.1.3, 3.6.1.5), spontaneous (no gene).

Photorespiration/Glyoxylate Degredation
- H+ + Oxalate → CO2 + Formate in the cytosol. Oxalate decarboxylase (EC 4.1.1.2), no gene assigned.

Gluconeogenesis
- H+ + Pyruvate + Lipoamide → CO2 + S-Acetyldihydrolipoamide in the cytosol. Pyruvate dehydrogenase (lipoamide) (EC 1.2.4.1), encoded by WP_035298331.1 or (WP_030445198.1 and WP_030445199.1).
- CoA + S-Acetyldihydrolipoamide ⇌ Acetyl-CoA + Dihydrolipoamide in the cytosol. Pyruvate dehydrogenase (dihydrolipoamide) reversible (EC 2.3.1.12), no gene assigned.

Phenylalanine metabolism
- H2 + O2 + Phenylacetyl-CoA → 1,2-Dihydroxy-1,2-dihydrophenylacetyl-CoA in the cytosol. Phenylacetyl-CoA oxygenase/reductase, encoded by WP_030446615.1 and WP_030446617.1 and WP_030446618.1 and WP_030446619.1 and WP_051802315.1.

Respiration
- ATP + Diphosphate → ADP + Inorganic triphosphate in the cytosol. Polyphosphate kinase, encoded by WP_051801331.1 or WP_084132295.1.
- ATP + Phosphate → ADP + Diphosphate in the cytosol. Polyphosphate kinase, encoded by WP_051801331.1.

CoA Biosynthesis
- D-4'-Phosphopantothenate + ATP + L-Cysteine → N-((R)-4-Phosphopantothenoyl)-L-cysteine + AMP + H+ + Diphosphate in the cytosol. 4'-Phosphopantothenate:L-cysteine ligase (EC 6.3.2.5), encoded by WP_030447317.1.

Vitamin B6 metabolism
- O2 + Pyridoxine → Hydrogen peroxide + Pyridoxal in the cytosol. Pyridoxine oxidase (EC 1.4.3.5), encoded by WP_084132533.1.

Pyridoxine Metabolism
- 2 Hydrogen peroxide + Pyridoxamine → 2 H2O + Ammonium + 0.5 O2 + Pyridoxal in the cytosol. Pyridoxal oxidase (EC 1.4.3.5), encoded by WP_084132533.1.

Secondary transporters
- H+ [extracellular space] + D-Sorbitol [extracellular space] → H+ [cytosol] + D-Sorbitol [cytosol]. D sorbitol transport in via proton symport, encoded by WP_084132415.1.

Cofactor Metabolism
- Isochorismate + Succinic semialdehyde → 2-Succinyl-6-hydroxy-2,4-cyclohexadiene-1-carboxylate + Pyruvate in the cytosol. SHCHCS, no gene assigned.
- Fe2+ + Sirohydrochlorin 2 → 2 H+ + Siroheme in the cytosol. SHCHF2, encoded by WP_030444289.1.

Oxidoreduction of electron transfer metabolites
- H+ + NADPH + Succinyl-CoA ⇌ CoA + NADP+ + Succinic semialdehyde in the cytosol. Succinyl-coA reductase (NADPH) (EC 1.2.1.76), encoded by WP_051802524.1.

Cofactor and Prosthetic Group Metabolism
- Hydrogen peroxide + Reduced thioredoxin → 2 H2O + Oxidized thioredoxin in the cytosol. Hydrogen peroxide reductase (thioredoxin) (EC 1.11.1.16), encoded by (WP_030444436.1 and WP_030448596.1) or (WP_030445284.1 and WP_030448596.1) or (WP_030448596.1 and WP_084131974.1).

Nucleotide interconversion
- DUMP + Reduced FMN + 5,10-Methylenetetrahydrofolate → DTMP + FMN + 5,6,7,8-Tetrahydrofolate in the cytosol. TMDSf (EC 2.1.1.45), no gene assigned.

Tryptophan metabolism
- 2-Oxoglutarate + L-Tryptophan ⇌ L-Glutamate + Indolepyruvate in the cytosol. Tryptophan transaminase (EC 2.6.1.27), encoded by WP_030445287.1 or WP_030445386.1 or WP_030446280.1 or WP_030446360.1 or WP_030447720.1.